A KEGG organism pathway
Organism: Pseudarthrobacter sulfonivorans (Prokaryotes > Bacteria > Actinomycetota > Pseudarthrobacter)
Derived from the reference map by orthology, which does not show that the pathway is active here.

Reactions:
Formaldehyde => Formate. Formaldehyde + NAD+ + H2O <=> Formate + NADH + H+ (R00604, EC 1.2.1.46). Catalysed by glutathione-independent formaldehyde dehydrogenase: AU252_09515, AU252_05480.
Chloroacetaldehyde => Chloroacetic acid. Chloroacetaldehyde + NAD+ + H2O <=> Chloroacetic acid + NADH + H+ (R05286, EC 1.2.1.3). Catalysed by aldehyde dehydrogenase (NAD+): AU252_01465, AU252_01555, AU252_12555.
trans-3-Chloro-2-propene-1-ol => trans-3-Chloroallyl aldehyde. trans-3-Chloro-2-propene-1-ol + NAD+ <=> trans-3-Chloroallyl aldehyde + NADH + H+ (R05233, EC 1.1.1.1). Catalysed by alcohol dehydrogenase, propanol-preferring: AU252_16205.
trans-3-Chloroallyl aldehyde => trans-3-Chloroacrylic acid. trans-3-Chloroallyl aldehyde + H2O <=> trans-3-Chloroacrylic acid + 2 H+ (R05237, EC 1.2.1.3). Catalysed by aldehyde dehydrogenase (NAD+): AU252_01465, AU252_01555, AU252_12555.
cis-3-Chloro-2-propene-1-ol => cis-3-Chloroallyl aldehyde. cis-3-Chloro-2-propene-1-ol + NAD+ <=> cis-3-Chloroallyl aldehyde + NADH + H+ (R05234, EC 1.1.1.1). Catalysed by alcohol dehydrogenase, propanol-preferring: AU252_16205.
cis-3-Chloroallyl aldehyde => cis-3-Chloroacrylic acid. cis-3-Chloroallyl aldehyde + H2O <=> cis-3-Chloroacrylic acid + 2 H+ (R05238, EC 1.2.1.3). Catalysed by aldehyde dehydrogenase (NAD+): AU252_01465, AU252_01555, AU252_12555.

The pathway described above: Chloroalkane and chloroalkene degradation - Pseudarthrobacter sulfonivorans
KEGG pathway psul00625
Class: Metabolism > Xenobiotics biodegradation and metabolism
